# Arginine and proline metabolism - Chryseobacterium suipulveris
KEGG pathway csup00330
Organism: Chryseobacterium suipulveris (Prokaryotes > Bacteria > Bacteroidota > Chryseobacterium)
The steps and any description are KEGG's general ones. This genome's genes are matched to them by orthology.
Only part of this genome's gene assignments is listed here.
Class: Metabolism > Amino acid metabolism

Proline degradation, proline => glutamate (module M00970, complete in this genome):
1. L-Proline => (S)-1-Pyrroline-5-carboxylate. L-Proline + Quinone <=> (S)-1-Pyrroline-5-carboxylate + Hydroquinone (R01253, EC 1.5.5.2). Catalysed by proline dehydrogenase: MTP09_05235.
2. (S)-1-Pyrroline-5-carboxylate <=> L-Glutamate 5-semialdehyde. L-Glutamate 5-semialdehyde <=> (S)-1-Pyrroline-5-carboxylate + H2O (R03314). Non-enzymatic.
3. L-Glutamate 5-semialdehyde => L-Glutamate. L-Glutamate 5-semialdehyde + NADP+ + H2O <=> L-Glutamate + NADPH + H+ (R13148, EC 1.2.1.88). Catalysed by 1-pyrroline-5-carboxylate dehydrogenase: pruA (MTP09_13920).

Polyamine biosynthesis, arginine => agmatine => putrescine => spermidine (module M00133, partly present):
1. L-Arginine => Agmatine. L-Arginine <=> Agmatine + CO2 (R00566, EC 4.1.1.19). Catalysed by arginine decarboxylase: MTP09_12100.
2. Agmatine => Putrescine. Agmatine + H2O <=> Putrescine + Urea (R01157, EC 3.5.3.11). Catalysed by agmatinase: speB (MTP09_12075).
3. New starting compound: S-Adenosyl-L-methionine => S-Adenosylmethioninamine. Reaction R00178.
4. S-Adenosylmethioninamine + Putrescine => Spermidine. Reaction R01920.

Further reactions:
* N4-Acetylaminobutanal => 4-Acetamidobutanoate. N4-Acetylaminobutanal + NAD+ + H2O <=> 4-Acetamidobutanoate + NADH + H+ (R05050, EC 1.2.1.3). Catalysed by aldehyde dehydrogenase (NAD+): MTP09_03655, MTP09_05185.
* L-Ornithine <=> L-Glutamate 5-semialdehyde. L-Ornithine + 2-Oxoglutarate <=> L-Glutamate 5-semialdehyde + L-Glutamate (R00667, EC 2.6.1.13). Catalysed by ornithine--oxo-acid transaminase: rocD (MTP09_11670).
* 4-Aminobutyraldehyde => 4-Aminobutanoate. 4-Aminobutyraldehyde + NADP+ + H2O <=> 4-Aminobutanoate + NADPH + H+ (R01986, EC 1.2.1.3). Catalysed by aldehyde dehydrogenase (NAD+): MTP09_03655, MTP09_05185.
* 4-Aminobutyraldehyde => 4-Aminobutanoate. 4-Aminobutyraldehyde + NAD+ + H2O <=> 4-Aminobutanoate + NADH + H+ (R02549, EC 1.2.1.3). Catalysed by aldehyde dehydrogenase (NAD+): MTP09_03655, MTP09_05185.
* L-Glutamate 5-semialdehyde => L-Glutamate. L-Glutamate 5-semialdehyde + NAD+ + H2O <=> L-Glutamate + NADH + H+ (R00245, EC 1.2.1.88). Catalysed by 1-pyrroline-5-carboxylate dehydrogenase: pruA.
* (S)-1-Pyrroline-5-carboxylate => L-Glutamate. (S)-1-Pyrroline-5-carboxylate + NAD+ + 2 H2O <=> L-Glutamate + NADH + H+ (R00707, EC 1.2.1.88). Catalysed by 1-pyrroline-5-carboxylate dehydrogenase: pruA.
* L-4-Hydroxyglutamate semialdehyde => L-erythro-4-Hydroxyglutamate. L-erythro-4-Hydroxyglutamate + NADH + H+ <=> L-4-Hydroxyglutamate semialdehyde + NAD+ + H2O (R05051, EC 1.2.1.88). Catalysed by 1-pyrroline-5-carboxylate dehydrogenase: pruA.
* L-erythro-4-Hydroxyglutamate => (4R)-4-Hydroxy-2-oxoglutarate. L-erythro-4-Hydroxyglutamate + 2-Oxoglutarate <=> (4R)-4-Hydroxy-2-oxoglutarate + L-Glutamate (R05052, EC 2.6.1.1). Catalysed by aspartate aminotransferase: MTP09_07715, MTP09_08125, MTP09_11800.
* L-1-Pyrroline-3-hydroxy-5-carboxylate => L-erythro-4-Hydroxyglutamate. L-1-Pyrroline-3-hydroxy-5-carboxylate + NAD+ + 2 H2O <=> L-erythro-4-Hydroxyglutamate + NADH + H+ (R04444, EC 1.2.1.88). Catalysed by 1-pyrroline-5-carboxylate dehydrogenase: pruA.
* L-1-Pyrroline-3-hydroxy-5-carboxylate => L-erythro-4-Hydroxyglutamate. L-1-Pyrroline-3-hydroxy-5-carboxylate + NADP+ + 2 H2O <=> L-erythro-4-Hydroxyglutamate + NADPH + H+ (R04445, EC 1.2.1.88). Catalysed by 1-pyrroline-5-carboxylate dehydrogenase: pruA.
* Peptide => L-Proline. Peptide + H2O <=> L-Proline + Peptide (R00135, EC 3.4.11.5). Catalysed by proline iminopeptidase: MTP09_06140.

Modules complete in this genome:
* Proline degradation, proline => glutamate (M00970)
